Tricarboxylic acid cycle in Proteus mirabilis HI4320

Class: Carbohydrate metabolism. Proteins placed by automatic annotation (unreviewed entries).

Sub-pathway: isocitrate from oxaloacetate
Step 1 of 2: citrate synthase (unknown stereospecificity) (EC 2.3.3.16); citrate (Si)-synthase (EC 2.3.3.1). Genes: gltA (PMI0564, B4ESQ4)
  oxaloacetate + acetyl-CoA + H2O = citrate + CoA + H(+) [RHEA:16845]
Step 2 of 2: aconitate hydratase (EC 4.2.1.3). Genes: acnA (PMI1320, B4EW11)
  citrate = D-threo-isocitrate [RHEA:10336]
Step 2 of 2: aconitate hydratase (EC 4.2.1.3); 2-methylisocitrate dehydratase (EC 4.2.1.99). Genes: acnB (PMI2040, B4F0Y3)
  citrate = D-threo-isocitrate [RHEA:10336]
  (2S,3R)-3-hydroxybutane-1,2,3-tricarboxylate = 2-methyl-cis-aconitate + H2O [RHEA:17941]

Sub-pathway: succinate from succinyl-CoA (ligase route)
Step 1 of 1: succinate--CoA ligase (ADP-forming) (EC 6.2.1.5); succinate--CoA ligase (GDP-forming) (EC 6.2.1.4). Genes: sucD (PMI0572, B4ESR2)
  succinate + ATP + CoA = succinyl-CoA + ADP + phosphate [RHEA:17661]
  GTP + succinate + CoA = succinyl-CoA + GDP + phosphate [RHEA:22120]

Sub-pathway: fumarate from succinate (eukaryal route)
Step 1 of 1: succinate dehydrogenase (EC 1.3.5.1). Genes: sdhA (PMI0567, B4ESQ7)
  a quinone + succinate = fumarate + a quinol [RHEA:40523]

Sub-pathway: (S)-malate from fumarate
Step 1 of 1: fumarate hydratase (EC 4.2.1.2). Genes: fumC (PMI1296, B4EVY7)
  (S)-malate = fumarate + H2O [RHEA:12460]

Not placed at a step:
Other members. Genes: sdhD (PMI0566, B4ESQ6)
